A KEGG organism pathway
Organism: Paraburkholderia acidiphila (Prokaryotes > Bacteria > Betaproteobacteria > Paraburkholderia)
Projected from a reference pathway through KEGG orthologs, so not all of it need apply to this organism.

## Reaction sequence 1
(1) Acetyl-CoA <=> Acetyl phosphate. Acetyl-CoA + Orthophosphate <=> CoA + Acetyl phosphate (R00230, EC 2.3.1.8). Catalysed by phosphate acetyltransferase: FAZ97_00945.
(2) Acetyl phosphate <=> Acetate. ATP + Acetate <=> ADP + Acetyl phosphate (R00315, EC 2.7.2.1). Catalysed by acetate kinase: FAZ97_00940.

## Reaction sequence 2 (genes listed for only part of it)
(1) Acetyl-CoA => Pyruvate. Reaction R01196 or R10866. No gene is listed for this step.
(2) Pyruvate => Phosphoenolpyruvate. ATP + Pyruvate + H2O <=> AMP + Phosphoenolpyruvate + Orthophosphate (R00199, EC 2.7.9.2). Catalysed by pyruvate, water dikinase: ppsA (FAZ97_06385).
(3) Phosphoenolpyruvate => Oxaloacetate. Orthophosphate + Oxaloacetate <=> H2O + Phosphoenolpyruvate + CO2 (R00345, EC 4.1.1.31). Catalysed by phosphoenolpyruvate carboxylase: FAZ97_03795.
(4) Oxaloacetate => (S)-Malate. (S)-Malate + NAD+ <=> Oxaloacetate + NADH + H+ (R00342, EC 1.1.1.37). Catalysed by malate dehydrogenase: FAZ97_22375.
(5) (S)-Malate <=> Fumarate. (S)-Malate <=> Fumarate + H2O (R01082, EC 4.2.1.2). Catalysed by fumarate hydratase, class I: FAZ97_09020; fumarate hydratase, class II: fumC (FAZ97_09980).
(6) Fumarate <=> Succinate. Quinone + Succinate <=> Hydroquinone + Fumarate (R02164, EC 1.3.5.1). Catalysed by succinate dehydrogenase flavoprotein subunit: FAZ97_22355; succinate dehydrogenase iron-sulfur subunit: FAZ97_22350; succinate dehydrogenase cytochrome b subunit: sdhC (FAZ97_22365); succinate dehydrogenase membrane anchor subunit: sdhD (FAZ97_22360).
(7) Succinate => Succinyl-CoA. ATP + Succinate + CoA <=> ADP + Orthophosphate + Succinyl-CoA (R00405, EC 6.2.1.5). Catalysed by succinyl-CoA synthetase alpha subunit: sucD (FAZ97_11665), FAZ97_15570; succinyl-CoA synthetase beta subunit: sucC (FAZ97_11670), FAZ97_15575.
(8) Succinyl-CoA => 2-Oxoglutarate. Reaction R01197. No gene is listed for this step.
(9) 2-Oxoglutarate => Isocitrate. Isocitrate + NADP+ <=> 2-Oxoglutarate + CO2 + NADPH + H+ (R00267, EC 1.1.1.42). Catalysed by isocitrate dehydrogenase: FAZ97_11080, FAZ97_32960.
(10) Isocitrate => cis-Aconitate. Isocitrate <=> cis-Aconitate + H2O (R01900, EC 4.2.1.3). Catalysed by aconitate hydratase 2 / 2-methylisocitrate dehydratase: acnB (FAZ97_27095); aconitate hydratase A / 2-methylisocitrate dehydratase: acnA (FAZ97_22395).
(11) cis-Aconitate => Citrate. Citrate <=> cis-Aconitate + H2O (R01325, EC 4.2.1.3). Catalysed by aconitate hydratase 2 / 2-methylisocitrate dehydratase: acnB; aconitate hydratase A / 2-methylisocitrate dehydratase: acnA.
(12) Citrate => (3S)-Citryl-CoA. Reaction R01322. No gene is listed for this step.
(13) (3S)-Citryl-CoA => Oxaloacetate + Acetyl-CoA. (3S)-Citryl-CoA <=> Acetyl-CoA + Oxaloacetate (R00354, EC 4.1.3.34). Catalysed by citryl-CoA lyase: FAZ97_15545.

## Further reactions
  Acetyl-CoA => Malonyl-CoA. ATP + Acetyl-CoA + HCO3- <=> ADP + Orthophosphate + Malonyl-CoA (R00742, EC 6.4.1.2). Catalysed by acetyl-CoA carboxylase, biotin carboxylase subunit: accC (FAZ97_12150); acetyl-CoA carboxylase carboxyl transferase subunit alpha: FAZ97_06020; acetyl-CoA carboxylase carboxyl transferase subunit beta: FAZ97_22230; acetyl-CoA carboxylase biotin carboxyl carrier protein: FAZ97_12145.
  3-Methylfumaryl-CoA => (3S)-Citramalyl-CoA. 3-Methylfumaryl-CoA + H2O <=> (3S)-Citramalyl-CoA (R09282, EC 4.2.1.153). Catalysed by 3-methylfumaryl-CoA hydratase: FAZ97_08815.
  Acetoacetyl-CoA => Acetyl-CoA. 2 Acetyl-CoA <=> CoA + Acetoacetyl-CoA (R00238, EC 2.3.1.9). Catalysed by acetyl-CoA C-acetyltransferase: FAZ97_07410, FAZ97_07440, FAZ97_08845, FAZ97_10670, FAZ97_19635, FAZ97_23090, FAZ97_26520, FAZ97_26640.
  10-Formyltetrahydrofolate => 5,10-Methenyltetrahydrofolate. 5,10-Methenyltetrahydrofolate + H2O <=> 10-Formyltetrahydrofolate + H+ (R01655, EC 3.5.4.9). Catalysed by methylenetetrahydrofolate dehydrogenase (NADP+) / methenyltetrahydrofolate cyclohydrolase: folD (FAZ97_05585), folD (FAZ97_18290).
  5,10-Methenyltetrahydrofolate => 5,10-Methylenetetrahydrofolate. 5,10-Methylenetetrahydrofolate + NADP+ <=> 5,10-Methenyltetrahydrofolate + NADPH (R01220, EC 1.5.1.5). Catalysed by methylenetetrahydrofolate dehydrogenase (NADP+) / methenyltetrahydrofolate cyclohydrolase: folD.
  5,10-Methylenetetrahydrofolate => 5-Methyltetrahydrofolate. 5-Methyltetrahydrofolate + NAD+ <=> 5,10-Methylenetetrahydrofolate + NADH + H+ (R07168, EC 1.5.1.54). Catalysed by methylenetetrahydrofolate reductase (NADH): metF (FAZ97_13560).
  Acetate => Acetyl-CoA. ATP + Acetate + CoA <=> AMP + Diphosphate + Acetyl-CoA (R00235, EC 6.2.1.1). Catalysed by acetyl-CoA synthetase: acs (FAZ97_09005), FAZ97_14930.

The pathway described above: Carbon fixation pathways in prokaryotes - Paraburkholderia acidiphila
KEGG pathway pacp00720
Class: Metabolism > Energy metabolism

Carbon fixation is an important pathway for autotrophs living in various environments. Plants and cyanobacteria fix CO2 as organic compounds using solar energy mainly by the reductive pentose phosphate cycle (also called Calvin cycle, Calvin-Benson cycle, or Calvin-Benson-Bassham cycle). There are, at least, five additional carbon fixation pathways known to exist in autotrophic bacteria and archaea, which differ in reducing compounds, energy source, and oxygen sensitivity of enzymes. (i) The reductive citric acid cycle (Arnon-Buchanan cycle) is found in microaerophiles and anaerobes, such as green sulfur bacteria. In one complete turn of this cycle, four molecules of CO2 are fixed by the enzymes that are sensitive to oxygen, resulting in the production of one molecule of oxaloacetate, which is itself an intermediate of the cycle. (ii) The reductive acetyl-CoA pathway (Wood-Ljungdahl pathway) is found in strictly anaerobic bacteria and archaea (Proteobacteria, Planctomycetes, Spirochaetes, and Euryarchaeota), some of which are methane-forming. A bifunctional enzyme, carbon monoxide dehydrogenase/acetyl-CoA synthase, catalyzes the reactions from CO2 to CO and from CO2 to a methyl group, and then to generate acetyl-CoA. (iii) The 3-hydroxypropionate bicycle is found in some green non-sulphur bacteria of the family Chloroflexaceae. In one complete turn of this bicycle, three molecules of bicarbonate are converted into one molecule of pyruvate. In addition, this bicycle provides the secondary benefit of useful intermediates for biosynthesis: acetyl-CoA, glyoxylate, and succinyl-CoA. (iv) The hydroxypropionate-hydroxybutyrate cycle is found in aerobic Crenarchaeota, Acidianus, Metallosphaera, and Sulfolobales. Some of the intermediates and the carboxylation reactions are the same as in the 3-hydroxypropionate bicycle. One complete turn of this cycle generates two molecules of acetyl-CoA, one of which is reutilized in the the cycle and the other is removed for cell material biosynthesis. (v) The dicarboxylate-hydroxybutyrate cycle was named after its intermediates: succinate (a kind of dicarboxylate) and hydroxybutyrate. This cycle has been found only in Ignicoccus hospitals, a strictly anaerobic hyperthermophilic archaea. Recent genome study suggests that this cycle may exist in Desulfurococcales (to which Ignicoccus belongs) and Thermoproteales (a taxon close to the origin of archaea). The first half of the cycle, from acetyl-CoA to succinate-CoA, corresponds to the reductive citric acid cycle and the latter half of the cycle, from succinate-CoA to two molecules of acetyl-CoA, corresponds to the hydroxypropionate-hydroxybutyrate cycle.

## Modules complete in this genome
  Phosphate acetyltransferase-acetate kinase pathway, acetyl-CoA => acetate (M00579)
